One subsystem of EMBL GEMs Desulfovibrio oxyclinae DSM 11498, a genome-scale metabolic model of Desulfovibrio oxyclinae DSM 11498: 10 reactions and 9 genes.
The model file names no subsystems; reactions are grouped by the subsystem or pathway that their identifiers have in BiGG, VMH, KEGG or MetaCyc, so a group may be only a fragment of its pathway.

reaction | equation | compartment | EC | gene rule | PMID
Futalosine synthase | Chorismate + H+ + IMP + Phosphoenolpyruvate => CO2 + 2 Phosphate + Pyruvate + Futalosine | cytosol | - | WP_018124723.1 | -
Futalosine hydrolase | H2O + Futalosine => Hypoxanthine + De-hypoxanthine futalosine | cytosol | 3.2.2.26 | WP_018124522.1 | -
Dehypoxanthinylfutalosine cyclase | 2 S-Adenosyl-L-methionine + 2 Flavodoxin reduced + De-hypoxanthine futalosine => 2 5'-Deoxyadenosine + 2 Flavodoxin semi oxidized + 2 L-Methionine + Cyclic de-hypoxanthine futalosine | cytosol | - | WP_018124721.1 or WP_083909187.1 | -
1,4-dihydroxy-6-naphthoate synthase | Cyclic de-hypoxanthine futalosine => 1,4-Dihydroxy-2-naphthoate + D-Glyceraldehyde | cytosol | - | WP_018124719.1 | -
Hydroxymethylpyrimidine kinase (CTP) | 4-Amino-5-hydroxymethyl-2-methylpyrimidine + CTP => 4-Amino-2-methyl-5-phosphomethylpyrimidine + CDP + H+ | cytosol | - | WP_018123108.1 | -
Hydroxymethylpyrimidine kinase (UTP) | 4-Amino-5-hydroxymethyl-2-methylpyrimidine + UTP => 4-Amino-2-methyl-5-phosphomethylpyrimidine + H+ + UDP | cytosol | - | WP_018123108.1 | -
Hydroxymethylpyrimidine kinase (GTP) | 4-Amino-5-hydroxymethyl-2-methylpyrimidine + GTP => 4-Amino-2-methyl-5-phosphomethylpyrimidine + GDP + H+ | cytosol | - | WP_018123108.1 | -
Phosphopantothenate-cysteine ligase | D-4'-Phosphopantothenate + CTP + L-Cysteine => N-((R)-4-Phosphopantothenoyl)-L-cysteine + CDP + H+ + Phosphate | cytosol | 6.3.2.5 | WP_018124188.1 | -
Oxygen Independent coproporphyrinogen-III oxidase | 2 S-Adenosyl-L-methionine + Coproporphyrinogen III + 2 NADPH + 2 Ferredoxin (oxidized form 4:2) => 2 CO2 + 2 5'-Deoxyadenosine + 2 H+ + 2 L-Methionine + 2 NADP+ + Protoporphyrinogen IX + 2 Ferredoxin (reduced form 4:2) | cytosol | - | WP_018124222.1 | -
2C-methyl-D-erythritol 2,4 cyclodiphosphate dehydratase | 2-C-methyl-D-erythritol 2,4-cyclodiphosphate + H+ + Ferredoxin (reduced form 4:2) => 1-hydroxy-2-methyl-2-(E)-butenyl 4-diphosphate + H2O + Ferredoxin (oxidized form 4:2) | cytosol | - | WP_018123125.1 | -

Subsystem: Vitamins and Cofactor Biosynthesis